TP53 Regulates Transcription of Cell Cycle Genes

Organism: Plasmodium falciparum
Source: Reactome R-PFA-6791312; GO: DNA damage response, signal transduction by p53 class mediator (GO:0030330)

Inferred computationally, by protein orthology, from the curated human pathway; names of forms and residue numbers follow that pathway's proteins.

Evidence (PubMed): 16772293, 14968113, 16160013, 19276069, 11814693, 9671765, 26122615, 23236473, 17146433, 22802529, 23485469, 20352051, 8242752, 17719541, 18719709, 24739573, 15574328, 7973727, 9780002, 9659898, 16140933, 18337750, 10891498, 9712883, 20460379, 18431400, 20531387, 11896574, 8242751, 15186775, 22252318, 20817677, 12897130, 7784094, 8944033, 12692263, 10524633, 24096481, 11812999, 9184226, 22802528, 22172947, 11574543

Part of: Transcriptional Regulation by TP53
Child pathways:
- TP53 Regulates Transcription of Genes Involved in G2 Cell Cycle Arrest

Genes (sub-pathways included) (1): 14-3-3I